Fatty acid beta-oxidation in Streptomyces noursei

Class: Lipid metabolism. Proteins placed by automatic annotation (unreviewed entries).

Member: 3-hydroxyacyl-CoA dehydrogenase (EC 1.1.1.35). Genes: AOB60_27710 (A0A2N8PAB9), AOB60_30930 (A0A2N8PBP7)
  a (3S)-3-hydroxyacyl-CoA + NAD(+) = a 3-oxoacyl-CoA + NADH + H(+) [RHEA:22432]
